# Vitamin B6 metabolism - Flavobacteriaceae bacterium AU392
KEGG pathway fbq00750
Organism: Flavobacteriaceae bacterium AU392 (Prokaryotes > Bacteria > Bacteroidota > unclassified Flavobacteriaceae)
Derived from the reference map by orthology, which does not show that the pathway is active here.
Class: Metabolism > Metabolism of cofactors and vitamins

[Reactions]
* 2-Oxo-3-hydroxy-4-phosphobutanoate <=> O-Phospho-4-hydroxy-L-threonine. O-Phospho-4-hydroxy-L-threonine + 2-Oxoglutarate <=> 2-Oxo-3-hydroxy-4-phosphobutanoate + L-Glutamate (R05085, EC 2.6.1.52). Catalysed by phosphoserine aminotransferase: D1817_08715.
* 3-Amino-2-oxopropyl phosphate => Pyridoxine phosphate. 3-Amino-2-oxopropyl phosphate + 1-Deoxy-D-xylulose 5-phosphate <=> Pyridoxine phosphate + Orthophosphate + 2 H2O (R05838, EC 2.6.99.2). Catalysed by pyridoxine 5-phosphate synthase: D1817_03455.
* Pyridoxine phosphate => Pyridoxal phosphate. Pyridoxine phosphate + Oxygen <=> Hydrogen peroxide + Pyridoxal phosphate (R00278, EC 1.4.3.5). Catalysed by pyridoxamine 5'-phosphate oxidase: pdxH (D1817_09965).
* O-Phospho-4-hydroxy-L-threonine => 4-Hydroxy-L-threonine. O-Phospho-4-hydroxy-L-threonine + H2O <=> 4-Hydroxy-L-threonine + Orthophosphate (R05086, EC 4.2.3.1). Catalysed by threonine synthase: D1817_06385, D1817_14715.
* Pyridoxine <=> Pyridoxal. Pyridoxine + Oxygen <=> Pyridoxal + Hydrogen peroxide (R01711, EC 1.4.3.5). Catalysed by pyridoxamine 5'-phosphate oxidase: pdxH.
* Pyridoxamine phosphate => Pyridoxal phosphate. Pyridoxamine phosphate + H2O + Oxygen <=> Pyridoxal phosphate + Ammonia + Hydrogen peroxide (R00277, EC 1.4.3.5). Catalysed by pyridoxamine 5'-phosphate oxidase: pdxH.
* Pyridoxamine <=> Pyridoxal. Pyridoxamine + H2O + Oxygen <=> Pyridoxal + Ammonia + Hydrogen peroxide (R01710, EC 1.4.3.5). Catalysed by pyridoxamine 5'-phosphate oxidase: pdxH.
